DNA replication in Pseudoduganella violacea

Class: Genetic information processing. Proteins placed by automatic annotation (unreviewed entries).

Member: ribonucleoside-diphosphate reductase (EC 1.17.4.1). Genes: FHS03_003612 (A0A7W5FV30), FHS03_003611 (A0A7W5FV82)
  a 2'-deoxyribonucleoside 5'-diphosphate + [thioredoxin]-disulfide + H2O = a ribonucleoside 5'-diphosphate + [thioredoxin]-dithiol [RHEA:23252]
